# Slc25a10
Organism: Mus musculus (translated from human by orthology)
Identifier: Q9QZD8
Protein name: Mitochondrial dicarboxylate carrier

Regulation collected from pathway and interaction resources:
- Ar (Androgen receptor) regulates transcription of Slc25a10 [HTRIdb; PMID 20610535]
- Binding partners, no direction known: Krtap4-2 [HPRD, SPIKE; PMID 16189514, 16713569]; Krtap4-24 [HPRD, SPIKE; PMID 16189514, 16713569]; Krtap4-25 [HPRD, SPIKE; PMID 16189514, 16713569]; Krtap4-7 [HPRD, SPIKE; PMID 16189514, 16713569]; Mdfi [HINT, IntAct; PMID 26871637, 19060904, 19447967, 21516116, 25416956]